One subsystem of Corynebacterium-Pseudopelargi (paromita98/RECONSTRUCTION-OF-GENOME-SCALE-METABOLIC-MODEL), a genome-scale metabolic model of Corynebacterium pseudopelargi: 5 reactions and 4 genes.

1. Pyridoxine:oxygen oxidoreductase (deaminating), EC 1.1.3.12
   O2 + Pyridoxol → H2O2 + Pyridoxal  (cytosol)
   Genes: NZ_CP033898_1_152448_154079

2. D-erythrose 4-phosphate:NAD+ oxidoreductase, EC 1.2.1.72
   H2O + NAD + D-Erythrose4-phosphate ⇌ 2 H+ + NADH + 4-Phosphoerythronate  (cytosol)
   Genes: NZ_CP033898_1_1137633_1138622

3. 3-Phosphoserine:2-oxoglutarate aminotransferase, EC 2.6.1.52
   2-Oxoglutarate + phosphoserine ⇌ L-Glutamate + 3-Phosphonooxypyruvate  (cytosol)
   Genes: NZ_CP033898_1_1700677_1701786

4. O-Phospho-4-hydroxy-L-threonine:2-oxoglutarate aminotransferase, EC 2.6.1.52
   2-Oxoglutarate + 4-(Phosphonooxy)-threonine ⇌ L-Glutamate + 2-Oxo-3-hydroxy-4-phosphobutanoate  (cytosol)
   Genes: NZ_CP033898_1_1700677_1701786

5. 1-Deoxy-D-xylulose-5-phosphate pyruvate-lyase (carboxylating), EC 2.2.1.7, 4.1.3.37
   H+ + Pyruvate + Glyceraldehyde3-phosphate → CO2 + 1-deoxy-D-xylulose5-phosphate  (cytosol)
   Genes: NZ_CP033898_1_1050663_1052558

Genes: NZ_CP033898_1_152448_154079, NZ_CP033898_1_1137633_1138622, NZ_CP033898_1_1700677_1701786, NZ_CP033898_1_1050663_1052558

Subsystem: pyridoxal 5'-phosphate biosynthesis I